# Cobalamin transport and metabolism - Pseudooceanicola algae
KEGG pathway palw04980
Organism: Pseudooceanicola algae (Prokaryotes > Bacteria > Alphaproteobacteria > Pseudooceanicola)
Derived from the reference map by orthology, which does not show that the pathway is active here.
Class: Organismal Systems > Digestive system

## Interactions and regulation (reference wiring, genes placed by orthology)
  cobO_1 activates Cob(II)alamin by binding.
  Cobamide coenzyme activates mcm.

## Genes
  PSAL_008100: hypothetical protein [K00548; EC 2.1.1.13]
  metH_2 (PSAL_009000): Methionine synthase [K00548; EC 2.1.1.13]
  cobO_1 (PSAL_020640): Cobalamin adenosyltransferase [K00798; EC 2.5.1.17]
  mcm (PSAL_031710): Methylmalonyl-CoA mutase [K01847; EC 5.4.99.2]
